A KEGG organism pathway
Organism: Phalacrocorax carbo (great cormorant) (Eukaryotes > Animals > Birds > other Neoaves)
Projected from a reference pathway through KEGG orthologs, so not all of it need apply to this organism.

Reactions:
* Malonyl-[acp] methyl ester => 3-Ketoglutaryl-[acp] methyl ester. Malonyl-[acp] methyl ester + Malonyl-[acyl-carrier protein] <=> 3-Ketoglutaryl-[acp] methyl ester + CO2 + Acyl-carrier protein (R10115, EC 2.3.1.179). Catalysed by 3-oxoacyl-[acyl-carrier-protein] synthase II: OXSM (104040315).
* Glutaryl-[acp] methyl ester => 3-Ketopimeloyl-[acp] methyl ester. Glutaryl-[acp] methyl ester + Malonyl-[acyl-carrier protein] <=> 3-Ketopimeloyl-[acp] methyl ester + CO2 + Acyl-carrier protein (R10119, EC 2.3.1.179). Catalysed by 3-oxoacyl-[acyl-carrier-protein] synthase II: OXSM.
* Biotin => Biotinyl-5'-AMP. ATP + Biotin <=> Diphosphate + Biotinyl-5'-AMP (R01074, EC 6.3.4.10, 6.3.4.11, 6.3.4.15, 6.3.4.9). Catalysed by biotin---protein ligase: HLCS (104049438).
* Biotinyl-5'-AMP => Holo-[carboxylase]. Biotinyl-5'-AMP + Apo-[carboxylase] <=> AMP + Holo-[carboxylase] (R05145, EC 6.3.4.10, 6.3.4.11, 6.3.4.15, 6.3.4.9). Catalysed by biotin---protein ligase: HLCS.
* Biocytin => L-Lysine + Biotin. Biocytin + H2O <=> Biotin + L-Lysine (R01077, EC 3.5.1.12). Catalysed by biotinidase: BTD (104045793).

The pathway described above: Biotin metabolism - Phalacrocorax carbo (great cormorant)
KEGG pathway pcao00780
Class: Metabolism > Metabolism of cofactors and vitamins
